Organism: Mus musculus (translated from human by orthology)
Evidence: text mining, prediction, high-throughput screens or automatic expansion of pathway diagrams; not curated as such by hand

Text-mined or predicted regulation:
Transcription factors without a cited paper, each regulates transcription of [this gene product]: Ctcf, E2f1, E2f4, Egr1, Ets1, Fos, Foxa1, Gata3, Spi1 [PAZAR, DoRothEA confidence D]; Gata2 [HOCOMOCO, PAZAR, DoRothEA confidence C]

Target: Pex7
Identifier: P97865
Protein name: Peroxisomal targeting signal 2 receptor